sterol:steryl ester interconversion (yeast) in Ectocarpus crouaniorum
Subsystem of 16bestgem Ectocarpus crouaniorum 2c MALE, a genome-scale metabolic model of Ectocarpus crouaniorum. It holds 4 reactions and 3 genes.

- oleoyl-CoA + lanosterol => lanosteryl oleate + CoA in the cytosol. lanosterol O-acyltransferase, encoded by E_crouaniorum_2c_M_contig26_7941_1.
- lanosteryl oleate + H2O => lanosterol + oleate + H+ in the cytosol. lanosterol esterase, encoded by (E_crouaniorum_2c_M_contig19_4592_1) or (E_crouaniorum_2c_M_contig31_9760_1).
- oleoyl-CoA + ergosterol => ergosteryl oleate + CoA in the cytosol. ergosterol O-acyltransferase, encoded by E_crouaniorum_2c_M_contig26_7941_1.
- ergosteryl oleate + H2O => ergosterol + oleate + H+ in the cytosol. ergosterol esterase, encoded by (E_crouaniorum_2c_M_contig31_9760_1) or (E_crouaniorum_2c_M_contig19_4592_1).

Genes: E_crouaniorum_2c_M_contig26_7941_1, E_crouaniorum_2c_M_contig19_4592_1, E_crouaniorum_2c_M_contig31_9760_1